# Secondary metabolism > phenolics > flavonoid biosynthesis > polyketide/acetate pathway > hydroxyacyl-CoA dehydrogenase (HCD)

Organism: Calamus simplicifolius
Source: MapMan bin assignment (PLAZA 5.0)

Genes assigned to this bin (1):
- CALSI_Maker00036951

Identifier: 9.2.2.1.2
Parent bin: Secondary metabolism > phenolics > flavonoid biosynthesis > polyketide/acetate pathway
